Biosynthesis of secondary metabolites in Saccharomyces eubayanus (part 5 of 6)
Subsystem of ecModel_batch_curated (Yeast-Species-GEMs, ec_Saccharomyces_eubayanus_GEM), a genome-scale metabolic model of Saccharomyces eubayanus. It holds 846 reactions and 267 genes.

- CoA + 3-oxo-cis-dodec-5-enoyl-CoA → acetyl-CoA + cis-dec-3-enoyl-CoA in the peroxisome. acetyl-CoA C-acyltransferase (cis-dec-3-enoyl-CoA) (EC 2.3.1.16), encoded by A0A0L8RH01_SACEU.
- CoA + 3-oxo-cis-octadec-9-enoyl-CoA → acetyl-CoA + cis-hexadec-7-enoyl-CoA in the peroxisome. acetyl-CoA C-acyltransferase (cis-hexadec-7-enoyl-CoA) (EC 2.3.1.16), encoded by A0A0L8RH01_SACEU.
- oxygen + cis-hexadec-7-enoyl-CoA → hydrogen peroxide + trans-2,cis-7-hexadecadienoyl-CoA in the peroxisome. acyl-CoA oxidase (cis-hexadec-7-enoyl-CoA) (EC 1.3.3.6), encoded by A0A0L8RJI5_SACEU.
- CoA + 3-oxo-cis-hexadec-7-enoyl-CoA → acetyl-CoA + cis-tetradec-5-enoyl-CoA in the peroxisome. acetyl-CoA C-acyltransferase (cis-tetradec-5-enoyl-CoA) (EC 2.3.1.16), encoded by A0A0L8RH01_SACEU.
- oxygen + cis-tetradec-5-enoyl-CoA → hydrogen peroxide + trans-2,cis-5-tetradecadienoyl-CoA in the peroxisome. acyl-CoA oxidase (cis-tetradec-5-enoyl-CoA) (EC 1.3.3.6), encoded by A0A0L8RJI5_SACEU.
- CoA + 3-oxo-cis-tetradec-5-enoyl-CoA → acetyl-CoA + cis-dodec-3-enoyl-CoA in the peroxisome. acetyl-CoA C-acyltransferase (cis-dodec-3-enoyl-CoA) (EC 2.3.1.16), encoded by A0A0L8RH01_SACEU.
- palmitoleoyl-CoA(4-) + glycerol 3-phosphate → CoA + 1-acyl-sn-glycerol 3-phosphate (16:1) in the endoplasmic reticulum membrane. glycerol-3-phosphate acyltransferase (16:1), ER membrane (EC 2.3.1.15, 2.3.1.42), encoded by A0A0L8RG02_SACEU or A0A0L8RNU2_SACEU.
- palmitoleoyl-CoA(4-) + 1-acyl-sn-glycerol 3-phosphate (16:1) → CoA + phosphatidate (1-16:1, 2-16:1) in the endoplasmic reticulum membrane. 1-acyl-sn-glycerol-3-phosphate acyltransferase (1-16:1, 2-16:1), ER membrane (EC 2.3.1.23, 2.3.1.51), encoded by A0A0L8RBW2_SACEU.
- oleoyl-CoA + 1-acyl-sn-glycerol 3-phosphate (16:1) → pmet_r_2335 in the endoplasmic reticulum membrane. 1-acyl-sn-glycerol-3-phosphate acyltransferase (1-16:1, 2-18:1), ER membrane (arm), encoded by A0A0L8RLC1_SACEU or A0A0L8RBW2_SACEU.
- 0.0037037 prot_A0A0L8RLC1 [cytoplasm] + pmet_r_2335 [endoplasmic reticulum membrane] → CoA [endoplasmic reticulum membrane] + phosphatidate (1-16:1, 2-18:1) [endoplasmic reticulum membrane]. 1-acyl-sn-glycerol-3-phosphate acyltransferase (1-16:1, 2-18:1), ER membrane (No1), encoded by A0A0L8RLC1_SACEU.
- 0.0037037 prot_A0A0L8RBW2 [cytoplasm] + pmet_r_2335 [endoplasmic reticulum membrane] → CoA [endoplasmic reticulum membrane] + phosphatidate (1-16:1, 2-18:1) [endoplasmic reticulum membrane]. 1-acyl-sn-glycerol-3-phosphate acyltransferase (1-16:1, 2-18:1), ER membrane (No2), encoded by A0A0L8RBW2_SACEU.
- oleoyl-CoA + glycerol 3-phosphate → CoA + 1-acyl-sn-glycerol 3-phosphate (18:1) in the endoplasmic reticulum membrane. glycerol-3-phosphate acyltransferase (18:1), ER membrane (EC 2.3.1.15, 2.3.1.42), encoded by A0A0L8RG02_SACEU or A0A0L8RNU2_SACEU.
- palmitoleoyl-CoA(4-) + 1-acyl-sn-glycerol 3-phosphate (18:1) → CoA + phosphatidate (1-18:1, 2-16:1) in the endoplasmic reticulum membrane. 1-acyl-sn-glycerol-3-phosphate acyltransferase (1-18:1, 2-16:1), ER membrane (EC 2.3.1.23, 2.3.1.51), encoded by A0A0L8RBW2_SACEU.
- oleoyl-CoA + 1-acyl-sn-glycerol 3-phosphate (18:1) → pmet_r_2339 in the endoplasmic reticulum membrane. 1-acyl-sn-glycerol-3-phosphate acyltransferase (1-18:1, 2-18:1), ER membrane (arm), encoded by A0A0L8RLC1_SACEU or A0A0L8RBW2_SACEU.
- 0.0037037 prot_A0A0L8RLC1 [cytoplasm] + pmet_r_2339 [endoplasmic reticulum membrane] → CoA [endoplasmic reticulum membrane] + phosphatidate (1-18:1, 2-18:1) [endoplasmic reticulum membrane]. 1-acyl-sn-glycerol-3-phosphate acyltransferase (1-18:1, 2-18:1), ER membrane (No1), encoded by A0A0L8RLC1_SACEU.
- 0.0037037 prot_A0A0L8RBW2 [cytoplasm] + pmet_r_2339 [endoplasmic reticulum membrane] → CoA [endoplasmic reticulum membrane] + phosphatidate (1-18:1, 2-18:1) [endoplasmic reticulum membrane]. 1-acyl-sn-glycerol-3-phosphate acyltransferase (1-18:1, 2-18:1), ER membrane (No2), encoded by A0A0L8RBW2_SACEU.
- palmitoleoyl-CoA(4-) + dihydroxyacetone phosphate → CoA + acylglycerone phosphate (16:1) in the endoplasmic reticulum membrane. dihydroxyacetone phosphate acyltransferase (16:1), ER membrane (EC 2.3.1.15, 2.3.1.42), encoded by A0A0L8RG02_SACEU or A0A0L8RNU2_SACEU.
- oleoyl-CoA + dihydroxyacetone phosphate → CoA + acylglycerone phosphate (18:1) in the endoplasmic reticulum membrane. dihydroxyacetone phosphate acyltransferase (18:1), ER membrane (EC 2.3.1.15, 2.3.1.42), encoded by A0A0L8RG02_SACEU or A0A0L8RNU2_SACEU.
- glycerol 3-phosphate + palmitoyl-CoA → CoA + 1-acyl-sn-glycerol 3-phosphate (16:0) in the lipid particle. glycerol-3-phosphate acyltransferase (16:0), lipid particle (EC 2.3.1.15, 2.3.1.42), encoded by A0A0L8RG02_SACEU or A0A0L8RNU2_SACEU.
- oleoyl-CoA + 1-acyl-sn-glycerol 3-phosphate (16:0) → pmet_r_2340 in the lipid particle. 1-acyl-sn-glycerol-3-phosphate acyltransferase (1-16:0, 2-18:1), lipid particle (arm), encoded by Saccharomyces_eubayanus@Seq_261 or A0A0L8RG41_SACEU or A0A0L8RLC1_SACEU.
- pmet_r_2340 [lipid particle] + 0.0037037 prot_A0A0L8RG41 [cytoplasm] → CoA [lipid particle] + phosphatidate (1-16:0, 2-18:1) [lipid particle]. 1-acyl-sn-glycerol-3-phosphate acyltransferase (1-16:0, 2-18:1), lipid particle (No1), encoded by A0A0L8RG41_SACEU.
- 0.0037037 prot_A0A0L8RLC1 [cytoplasm] + pmet_r_2340 [lipid particle] → CoA [lipid particle] + phosphatidate (1-16:0, 2-18:1) [lipid particle]. 1-acyl-sn-glycerol-3-phosphate acyltransferase (1-16:0, 2-18:1), lipid particle (No2), encoded by A0A0L8RLC1_SACEU.
- glycerol 3-phosphate + palmitoleoyl-CoA(4-) → CoA + 1-acyl-sn-glycerol 3-phosphate (16:1) in the lipid particle. glycerol-3-phosphate acyltransferase (16:1), lipid particle (EC 2.3.1.15, 2.3.1.42), encoded by A0A0L8RG02_SACEU or A0A0L8RNU2_SACEU.
- oleoyl-CoA + 1-acyl-sn-glycerol 3-phosphate (16:1) → pmet_r_2341 in the lipid particle. 1-acyl-sn-glycerol-3-phosphate acyltransferase (1-16:1, 2-18:1), lipid particle (arm), encoded by Saccharomyces_eubayanus@Seq_261 or A0A0L8RG41_SACEU or A0A0L8RLC1_SACEU.
- 0.0037037 prot_A0A0L8RG41 [cytoplasm] + pmet_r_2341 [lipid particle] → CoA [lipid particle] + phosphatidate (1-16:1, 2-18:1) [lipid particle]. 1-acyl-sn-glycerol-3-phosphate acyltransferase (1-16:1, 2-18:1), lipid particle (No1), encoded by A0A0L8RG41_SACEU.
- 0.0037037 prot_A0A0L8RLC1 [cytoplasm] + pmet_r_2341 [lipid particle] → CoA [lipid particle] + phosphatidate (1-16:1, 2-18:1) [lipid particle]. 1-acyl-sn-glycerol-3-phosphate acyltransferase (1-16:1, 2-18:1), lipid particle (No2), encoded by A0A0L8RLC1_SACEU.
- glycerol 3-phosphate + stearoyl-CoA → CoA + 1-acyl-sn-glycerol 3-phosphate (18:0) in the lipid particle. glycerol-3-phosphate acyltransferase (18:0), lipid particle (EC 2.3.1.15, 2.3.1.42), encoded by A0A0L8RG02_SACEU or A0A0L8RNU2_SACEU.
- oleoyl-CoA + 1-acyl-sn-glycerol 3-phosphate (18:0) → pmet_r_2342 in the lipid particle. 1-acyl-sn-glycerol-3-phosphate acyltransferase (1-18:0, 2-18:1), lipid particle (arm), encoded by Saccharomyces_eubayanus@Seq_261 or A0A0L8RG41_SACEU or A0A0L8RLC1_SACEU.
- 0.0037037 prot_A0A0L8RG41 [cytoplasm] + pmet_r_2342 [lipid particle] → CoA [lipid particle] + phosphatidate (1-18:0, 2-18:1) [lipid particle]. 1-acyl-sn-glycerol-3-phosphate acyltransferase (1-18:0, 2-18:1), lipid particle (No1), encoded by A0A0L8RG41_SACEU.
- 0.0037037 prot_A0A0L8RLC1 [cytoplasm] + pmet_r_2342 [lipid particle] → CoA [lipid particle] + phosphatidate (1-18:0, 2-18:1) [lipid particle]. 1-acyl-sn-glycerol-3-phosphate acyltransferase (1-18:0, 2-18:1), lipid particle (No2), encoded by A0A0L8RLC1_SACEU.
- glycerol 3-phosphate + oleoyl-CoA → CoA + 1-acyl-sn-glycerol 3-phosphate (18:1) in the lipid particle. glycerol-3-phosphate acyltransferase (18:1), lipid particle (EC 2.3.1.15, 2.3.1.42), encoded by A0A0L8RG02_SACEU or A0A0L8RNU2_SACEU.
- oleoyl-CoA + 1-acyl-sn-glycerol 3-phosphate (18:1) → pmet_r_2343 in the lipid particle. 1-acyl-sn-glycerol-3-phosphate acyltransferase (1-18:1, 2-18:1), lipid particle (arm), encoded by Saccharomyces_eubayanus@Seq_261 or A0A0L8RG41_SACEU or A0A0L8RLC1_SACEU.
- 0.0037037 prot_A0A0L8RG41 [cytoplasm] + pmet_r_2343 [lipid particle] → CoA [lipid particle] + phosphatidate (1-18:1, 2-18:1) [lipid particle]. 1-acyl-sn-glycerol-3-phosphate acyltransferase (1-18:1, 2-18:1), lipid particle (No1), encoded by A0A0L8RG41_SACEU.
- 0.0037037 prot_A0A0L8RLC1 [cytoplasm] + pmet_r_2343 [lipid particle] → CoA [lipid particle] + phosphatidate (1-18:1, 2-18:1) [lipid particle]. 1-acyl-sn-glycerol-3-phosphate acyltransferase (1-18:1, 2-18:1), lipid particle (No2), encoded by A0A0L8RLC1_SACEU.
- dihydroxyacetone phosphate + palmitoyl-CoA → CoA + acylglycerone phosphate (16:0) in the lipid particle. dihydroxyacetone phosphate acyltransferase (16:0), lipid particle (EC 2.3.1.15, 2.3.1.42), encoded by A0A0L8RG02_SACEU or A0A0L8RNU2_SACEU.
- dihydroxyacetone phosphate + palmitoleoyl-CoA(4-) → CoA + acylglycerone phosphate (16:1) in the lipid particle. dihydroxyacetone phosphate acyltransferase (16:1), lipid particle (EC 2.3.1.15, 2.3.1.42), encoded by A0A0L8RG02_SACEU or A0A0L8RNU2_SACEU.
- dihydroxyacetone phosphate + stearoyl-CoA → CoA + acylglycerone phosphate (18:0) in the lipid particle. dihydroxyacetone phosphate acyltransferase (18:0), lipid particle (EC 2.3.1.15, 2.3.1.42), encoded by A0A0L8RG02_SACEU or A0A0L8RNU2_SACEU.
- dihydroxyacetone phosphate + oleoyl-CoA → CoA + acylglycerone phosphate (18:1) in the lipid particle. dihydroxyacetone phosphate acyltransferase (18:1), lipid particle (EC 2.3.1.15, 2.3.1.42), encoded by A0A0L8RG02_SACEU or A0A0L8RNU2_SACEU.
- H2O + 1,2-diacylglycerol 3-diphosphate (1-16:0, 2-16:1) → phosphatidate (1-16:0, 2-16:1) + phosphate + H+ in the vacuolar membrane. DGPP phosphatase (1-16:0, 2-16:1), vacuolar membrane (EC 3.1.3.4, 3.1.3.81), encoded by A0A0L8RNU7_SACEU.
- phosphatidate (1-16:0, 2-16:1) + H2O → phosphate + diglyceride (1-16:0, 2-16:1) in the vacuolar membrane. PA phosphatase (1-16:0, 2-16:1), vacuolar membrane (EC 3.1.3.4, 3.1.3.81), encoded by A0A0L8RNU7_SACEU.
- H2O + 1,2-diacylglycerol 3-diphosphate (1-16:1, 2-16:1) → phosphate + phosphatidate (1-16:1, 2-16:1) + H+ in the vacuolar membrane. DGPP phosphatase (1-16:1, 2-16:1), vacuolar membrane (EC 3.1.3.4, 3.1.3.81), encoded by A0A0L8RNU7_SACEU.
- H2O + phosphatidate (1-16:1, 2-16:1) → phosphate + diglyceride (1-16:1, 2-16:1) in the vacuolar membrane. PA phosphatase (1-16:1, 2-16:1), vacuolar membrane (EC 3.1.3.4, 3.1.3.81), encoded by A0A0L8RNU7_SACEU.
- H2O + 1,2-diacylglycerol 3-diphosphate (1-18:0, 2-16:1) → phosphate + phosphatidate (1-18:0, 2-16:1) + H+ in the vacuolar membrane. DGPP phosphatase (1-18:0, 2-16:1), vacuolar membrane (EC 3.1.3.4, 3.1.3.81), encoded by A0A0L8RNU7_SACEU.
- H2O + phosphatidate (1-18:0, 2-16:1) → phosphate + diglyceride (1-18:0, 2-16:1) in the vacuolar membrane. PA phosphatase (1-18:0, 2-16:1), vacuolar membrane (EC 3.1.3.4, 3.1.3.81), encoded by A0A0L8RNU7_SACEU.
- H2O + 1,2-diacylglycerol 3-diphosphate (1-18:1, 2-16:1) → phosphate + phosphatidate (1-18:1, 2-16:1) + H+ in the vacuolar membrane. DGPP phosphatase (1-18:1, 2-16:1), vacuolar membrane (EC 3.1.3.4, 3.1.3.81), encoded by A0A0L8RNU7_SACEU.
- H2O + phosphatidate (1-18:1, 2-16:1) → phosphate + diglyceride (1-18:1, 2-16:1) in the vacuolar membrane. PA phosphatase (1-18:1, 2-16:1), vacuolar membrane (EC 3.1.3.4, 3.1.3.81), encoded by A0A0L8RNU7_SACEU.
- H2O + 1,2-diacylglycerol 3-diphosphate (1-16:0, 2-18:1) → phosphate + phosphatidate (1-16:0, 2-18:1) + H+ in the vacuolar membrane. DGPP phosphatase (1-16:0, 2-18:1), vacuolar membrane (EC 3.1.3.4, 3.1.3.81), encoded by A0A0L8RNU7_SACEU.
- H2O + phosphatidate (1-16:0, 2-18:1) → phosphate + diglyceride (1-16:0, 2-18:1) in the vacuolar membrane. PA phosphatase (1-16:0, 2-18:1), vacuolar membrane (EC 3.1.3.4, 3.1.3.81), encoded by A0A0L8RNU7_SACEU.
- H2O + 1,2-diacylglycerol 3-diphosphate (1-16:1, 2-18:1) → phosphate + phosphatidate (1-16:1, 2-18:1) + H+ in the vacuolar membrane. DGPP phosphatase (1-16:1, 2-18:1), vacuolar membrane (EC 3.1.3.4, 3.1.3.81), encoded by A0A0L8RNU7_SACEU.
- H2O + phosphatidate (1-16:1, 2-18:1) → phosphate + diglyceride (1-16:1, 2-18:1) in the vacuolar membrane. PA phosphatase (1-16:1, 2-18:1), vacuolar membrane (EC 3.1.3.4, 3.1.3.81), encoded by A0A0L8RNU7_SACEU.
- H2O + 1,2-diacylglycerol 3-diphosphate (1-18:0, 2-18:1) → phosphate + phosphatidate (1-18:0, 2-18:1) + H+ in the vacuolar membrane. DGPP phosphatase (1-18:0, 2-18:1), vacuolar membrane (EC 3.1.3.4, 3.1.3.81), encoded by A0A0L8RNU7_SACEU.
- H2O + phosphatidate (1-18:0, 2-18:1) → phosphate + diglyceride (1-18:0, 2-18:1) in the vacuolar membrane. PA phosphatase (1-18:0, 2-18:1), vacuolar membrane (EC 3.1.3.4, 3.1.3.81), encoded by A0A0L8RNU7_SACEU.
- H2O + 1,2-diacylglycerol 3-diphosphate (1-18:1, 2-18:1) → phosphate + phosphatidate (1-18:1, 2-18:1) + H+ in the vacuolar membrane. DGPP phosphatase (1-18:1, 2-18:1), vacuolar membrane (EC 3.1.3.4, 3.1.3.81), encoded by A0A0L8RNU7_SACEU.
- H2O + phosphatidate (1-18:1, 2-18:1) → phosphate + diglyceride (1-18:1, 2-18:1) in the vacuolar membrane. PA phosphatase (1-18:1, 2-18:1), vacuolar membrane (EC 3.1.3.4, 3.1.3.81), encoded by A0A0L8RNU7_SACEU.
- H2O + 1-acyl-sn-glycerol 3-phosphate (16:0) → phosphate + 1-monoglyceride (16:0) in the vacuolar membrane. lysoPA phosphatase (16:0), vacuolar membrane (EC 3.1.3.4, 3.1.3.81), encoded by A0A0L8RNU7_SACEU.
- H2O + 1-acyl-sn-glycerol 3-phosphate (16:1) → phosphate + 1-monoglyceride (16:1) in the vacuolar membrane. lysoPA phosphatase (16:1), vacuolar membrane (EC 3.1.3.4, 3.1.3.81), encoded by A0A0L8RNU7_SACEU.
- H2O + 1-acyl-sn-glycerol 3-phosphate (18:0) → phosphate + 1-monoglyceride (18:0) in the vacuolar membrane. lysoPA phosphatase (18:0), vacuolar membrane (EC 3.1.3.4, 3.1.3.81), encoded by A0A0L8RNU7_SACEU.
- H2O + 1-acyl-sn-glycerol 3-phosphate (18:1) → phosphate + 1-monoglyceride (18:1) in the vacuolar membrane. lysoPA phosphatase (18:1), vacuolar membrane (EC 3.1.3.4, 3.1.3.81), encoded by A0A0L8RNU7_SACEU.
- triglyceride (1-16:0, 2-16:1, 3-16:0) + H2O → H+ + palmitate + diglyceride (1-16:0, 2-16:1) in the lipid particle. TAG lipase (1-16:0, 2-16:1, 3-16:0), lipid particle (EC 3.1.1.-, 3.1.1.3), encoded by Saccharomyces_eubayanus@Seq_261 or A0A0L8RG41_SACEU or A0A0L8RMN3_SACEU or A0A0L8RDZ1_SACEU or A0A0L8RLX5_SACEU.
- triglyceride (1-16:0, 2-16:1, 3-16:1) + H2O → H+ + palmitoleate + diglyceride (1-16:0, 2-16:1) in the lipid particle. TAG lipase (1-16:0, 2-16:1, 3-16:1), lipid particle (EC 3.1.1.-, 3.1.1.3), encoded by Saccharomyces_eubayanus@Seq_261 or A0A0L8RG41_SACEU or A0A0L8RDZ1_SACEU or A0A0L8RLX5_SACEU.
- triglyceride (1-16:0, 2-16:1, 3-18:0) + H2O → H+ + stearate + diglyceride (1-16:0, 2-16:1) in the lipid particle. TAG lipase (1-16:0, 2-16:1, 3-18:0), lipid particle (EC 3.1.1.-, 3.1.1.3), encoded by Saccharomyces_eubayanus@Seq_261 or A0A0L8RG41_SACEU or A0A0L8RDZ1_SACEU or A0A0L8RLX5_SACEU.
- triglyceride (1-16:0, 2-16:1, 3-18:1) + H2O → H+ + oleate + diglyceride (1-16:0, 2-16:1) in the lipid particle. TAG lipase (1-16:0, 2-16:1, 3-18:1), lipid particle (EC 3.1.1.-, 3.1.1.3), encoded by Saccharomyces_eubayanus@Seq_261 or A0A0L8RG41_SACEU or A0A0L8RDZ1_SACEU or A0A0L8RLX5_SACEU.
- triglyceride (1-16:1, 2-16:1, 3-16:0) + H2O → H+ + palmitate + diglyceride (1-16:1, 2-16:1) in the lipid particle. TAG lipase (1-16:1, 2-16:1, 3-16:0), lipid particle (EC 3.1.1.-, 3.1.1.3), encoded by Saccharomyces_eubayanus@Seq_261 or A0A0L8RG41_SACEU or A0A0L8RDZ1_SACEU or A0A0L8RLX5_SACEU.
- triglyceride (1-16:1, 2-16:1, 3-16:1) + H2O → H+ + palmitoleate + diglyceride (1-16:1, 2-16:1) in the lipid particle. TAG lipase (1-16:1, 2-16:1, 3-16:1), lipid particle (EC 3.1.1.-, 3.1.1.3), encoded by Saccharomyces_eubayanus@Seq_261 or A0A0L8RG41_SACEU or A0A0L8RDZ1_SACEU or A0A0L8RLX5_SACEU.
- triglyceride (1-16:1, 2-16:1, 3-18:0) + H2O → H+ + stearate + diglyceride (1-16:1, 2-16:1) in the lipid particle. TAG lipase (1-16:1, 2-16:1, 3-18:0), lipid particle (EC 3.1.1.-, 3.1.1.3), encoded by Saccharomyces_eubayanus@Seq_261 or A0A0L8RG41_SACEU or A0A0L8RDZ1_SACEU or A0A0L8RLX5_SACEU.
- triglyceride (1-16:1, 2-16:1, 3-18:1) + H2O → H+ + oleate + diglyceride (1-16:1, 2-16:1) in the lipid particle. TAG lipase (1-16:1, 2-16:1, 3-18:1), lipid particle (EC 3.1.1.-, 3.1.1.3), encoded by Saccharomyces_eubayanus@Seq_261 or A0A0L8RG41_SACEU or A0A0L8RDZ1_SACEU or A0A0L8RLX5_SACEU.
- triglyceride (1-18:0, 2-16:1, 3-16:0) + H2O → H+ + palmitate + diglyceride (1-18:0, 2-16:1) in the lipid particle. TAG lipase (1-18:0, 2-16:1, 3-16:0), lipid particle (EC 3.1.1.-, 3.1.1.3), encoded by Saccharomyces_eubayanus@Seq_261 or A0A0L8RG41_SACEU or A0A0L8RDZ1_SACEU or A0A0L8RLX5_SACEU.
- triglyceride (1-18:0, 2-16:1, 3-16:1) + H2O → H+ + palmitoleate + diglyceride (1-18:0, 2-16:1) in the lipid particle. TAG lipase (1-18:0, 2-16:1, 3-16:1), lipid particle (EC 3.1.1.-, 3.1.1.3), encoded by Saccharomyces_eubayanus@Seq_261 or A0A0L8RG41_SACEU or A0A0L8RDZ1_SACEU or A0A0L8RLX5_SACEU.
- triglyceride (1-18:0, 2-16:1, 3-18:0) + H2O → H+ + stearate + diglyceride (1-18:0, 2-16:1) in the lipid particle. TAG lipase (1-18:0, 2-16:1, 3-18:0), lipid particle (EC 3.1.1.-, 3.1.1.3), encoded by Saccharomyces_eubayanus@Seq_261 or A0A0L8RG41_SACEU or A0A0L8RDZ1_SACEU or A0A0L8RLX5_SACEU.
- triglyceride (1-18:0, 2-16:1, 3-18:1) + H2O → H+ + oleate + diglyceride (1-18:0, 2-16:1) in the lipid particle. TAG lipase (1-18:0, 2-16:1, 3-18:1), lipid particle (EC 3.1.1.-, 3.1.1.3), encoded by Saccharomyces_eubayanus@Seq_261 or A0A0L8RG41_SACEU or A0A0L8RDZ1_SACEU or A0A0L8RLX5_SACEU.
- triglyceride (1-18:1, 2-16:1, 3-16:0) + H2O → H+ + palmitate + diglyceride (1-18:1, 2-16:1) in the lipid particle. TAG lipase (1-18:1, 2-16:1, 3-16:0), lipid particle (EC 3.1.1.-, 3.1.1.3), encoded by Saccharomyces_eubayanus@Seq_261 or A0A0L8RG41_SACEU or A0A0L8RDZ1_SACEU or A0A0L8RLX5_SACEU.
- triglyceride (1-18:1, 2-16:1, 3-16:1) + H2O → H+ + palmitoleate + diglyceride (1-18:1, 2-16:1) in the lipid particle. TAG lipase (1-18:1, 2-16:1, 3-16:1), lipid particle (EC 3.1.1.-, 3.1.1.3), encoded by Saccharomyces_eubayanus@Seq_261 or A0A0L8RG41_SACEU or A0A0L8RDZ1_SACEU or A0A0L8RLX5_SACEU.
- triglyceride (1-18:1, 2-16:1, 3-18:0) + H2O → H+ + stearate + diglyceride (1-18:1, 2-16:1) in the lipid particle. TAG lipase (1-18:1, 2-16:1, 3-18:0), lipid particle (EC 3.1.1.-, 3.1.1.3), encoded by Saccharomyces_eubayanus@Seq_261 or A0A0L8RG41_SACEU or A0A0L8RDZ1_SACEU or A0A0L8RLX5_SACEU.
- triglyceride (1-18:1, 2-16:1, 3-18:1) + H2O → H+ + oleate + diglyceride (1-18:1, 2-16:1) in the lipid particle. TAG lipase (1-18:1, 2-16:1, 3-18:1), lipid particle (EC 3.1.1.-, 3.1.1.3), encoded by Saccharomyces_eubayanus@Seq_261 or A0A0L8RG41_SACEU or A0A0L8RDZ1_SACEU or A0A0L8RLX5_SACEU.
- triglyceride (1-16:0, 2-18:1, 3-16:0) + H2O → H+ + palmitate + diglyceride (1-16:0, 2-18:1) in the lipid particle. TAG lipase (1-16:0, 2-18:1, 3-16:0), lipid particle (EC 3.1.1.-, 3.1.1.3), encoded by Saccharomyces_eubayanus@Seq_261 or A0A0L8RG41_SACEU or A0A0L8RDZ1_SACEU or A0A0L8RLX5_SACEU.
- triglyceride (1-16:0, 2-18:1, 3-16:1) + H2O → H+ + palmitoleate + diglyceride (1-16:0, 2-18:1) in the lipid particle. TAG lipase (1-16:0, 2-18:1, 3-16:1), lipid particle (EC 3.1.1.-, 3.1.1.3), encoded by Saccharomyces_eubayanus@Seq_261 or A0A0L8RG41_SACEU or A0A0L8RDZ1_SACEU or A0A0L8RLX5_SACEU.
- triglyceride (1-16:0, 2-18:1, 3-18:0) + H2O → H+ + stearate + diglyceride (1-16:0, 2-18:1) in the lipid particle. TAG lipase (1-16:0, 2-18:1, 3-18:0), lipid particle (EC 3.1.1.-, 3.1.1.3), encoded by Saccharomyces_eubayanus@Seq_261 or A0A0L8RG41_SACEU or A0A0L8RDZ1_SACEU or A0A0L8RLX5_SACEU.
- triglyceride (1-16:0, 2-18:1, 3-18:1) + H2O → H+ + oleate + diglyceride (1-16:0, 2-18:1) in the lipid particle. TAG lipase (1-16:0, 2-18:1, 3-18:1), lipid particle (EC 3.1.1.-, 3.1.1.3), encoded by Saccharomyces_eubayanus@Seq_261 or A0A0L8RG41_SACEU or A0A0L8RDZ1_SACEU or A0A0L8RLX5_SACEU.
- triglyceride (1-16:1, 2-18:1, 3-16:0) + H2O → H+ + palmitate + diglyceride (1-16:1, 2-18:1) in the lipid particle. TAG lipase (1-16:1, 2-18:1, 3-16:0), lipid particle (EC 3.1.1.-, 3.1.1.3), encoded by Saccharomyces_eubayanus@Seq_261 or A0A0L8RG41_SACEU or A0A0L8RDZ1_SACEU or A0A0L8RLX5_SACEU.
- triglyceride (1-16:1, 2-18:1, 3-16:1) + H2O → H+ + palmitoleate + diglyceride (1-16:1, 2-18:1) in the lipid particle. TAG lipase (1-16:1, 2-18:1, 3-16:1), lipid particle (EC 3.1.1.-, 3.1.1.3), encoded by Saccharomyces_eubayanus@Seq_261 or A0A0L8RG41_SACEU or A0A0L8RDZ1_SACEU or A0A0L8RLX5_SACEU.
- triglyceride (1-16:1, 2-18:1, 3-18:0) + H2O → H+ + stearate + diglyceride (1-16:1, 2-18:1) in the lipid particle. TAG lipase (1-16:1, 2-18:1, 3-18:0), lipid particle (EC 3.1.1.-, 3.1.1.3), encoded by Saccharomyces_eubayanus@Seq_261 or A0A0L8RG41_SACEU or A0A0L8RDZ1_SACEU or A0A0L8RLX5_SACEU.
- triglyceride (1-16:1, 2-18:1, 3-18:1) + H2O → H+ + oleate + diglyceride (1-16:1, 2-18:1) in the lipid particle. TAG lipase (1-16:1, 2-18:1, 3-18:1), lipid particle (EC 3.1.1.-, 3.1.1.3), encoded by Saccharomyces_eubayanus@Seq_261 or A0A0L8RG41_SACEU or A0A0L8RDZ1_SACEU or A0A0L8RLX5_SACEU.
- triglyceride (1-18:0, 2-18:1, 3-16:0) + H2O → H+ + palmitate + diglyceride (1-18:0, 2-18:1) in the lipid particle. TAG lipase (1-18:0, 2-18:1, 3-16:0), lipid particle (EC 3.1.1.-, 3.1.1.3), encoded by Saccharomyces_eubayanus@Seq_261 or A0A0L8RG41_SACEU or A0A0L8RDZ1_SACEU or A0A0L8RLX5_SACEU.
- triglyceride (1-18:0, 2-18:1, 3-16:1) + H2O → H+ + palmitoleate + diglyceride (1-18:0, 2-18:1) in the lipid particle. TAG lipase (1-18:0, 2-18:1, 3-16:1), lipid particle (EC 3.1.1.-, 3.1.1.3), encoded by Saccharomyces_eubayanus@Seq_261 or A0A0L8RG41_SACEU or A0A0L8RDZ1_SACEU or A0A0L8RLX5_SACEU.
- triglyceride (1-18:0, 2-18:1, 3-18:0) + H2O → H+ + stearate + diglyceride (1-18:0, 2-18:1) in the lipid particle. TAG lipase (1-18:0, 2-18:1, 3-18:0), lipid particle (EC 3.1.1.-, 3.1.1.3), encoded by Saccharomyces_eubayanus@Seq_261 or A0A0L8RG41_SACEU or A0A0L8RDZ1_SACEU or A0A0L8RLX5_SACEU.
- triglyceride (1-18:0, 2-18:1, 3-18:1) + H2O → H+ + oleate + diglyceride (1-18:0, 2-18:1) in the lipid particle. TAG lipase (1-18:0, 2-18:1, 3-18:1), lipid particle (EC 3.1.1.-, 3.1.1.3), encoded by Saccharomyces_eubayanus@Seq_261 or A0A0L8RG41_SACEU or A0A0L8RDZ1_SACEU or A0A0L8RLX5_SACEU.
- triglyceride (1-18:1, 2-18:1, 3-16:0) + H2O → H+ + palmitate + diglyceride (1-18:1, 2-18:1) in the lipid particle. TAG lipase (1-18:1, 2-18:1, 3-16:0), lipid particle (EC 3.1.1.-, 3.1.1.3), encoded by Saccharomyces_eubayanus@Seq_261 or A0A0L8RG41_SACEU or A0A0L8RDZ1_SACEU or A0A0L8RLX5_SACEU.
- triglyceride (1-18:1, 2-18:1, 3-16:1) + H2O → H+ + palmitoleate + diglyceride (1-18:1, 2-18:1) in the lipid particle. TAG lipase (1-18:1, 2-18:1, 3-16:1), lipid particle (EC 3.1.1.-, 3.1.1.3), encoded by Saccharomyces_eubayanus@Seq_261 or A0A0L8RG41_SACEU or A0A0L8RDZ1_SACEU or A0A0L8RLX5_SACEU.
- triglyceride (1-18:1, 2-18:1, 3-18:0) + H2O → H+ + stearate + diglyceride (1-18:1, 2-18:1) in the lipid particle. TAG lipase (1-18:1, 2-18:1, 3-18:0), lipid particle (EC 3.1.1.-, 3.1.1.3), encoded by Saccharomyces_eubayanus@Seq_261 or A0A0L8RG41_SACEU or A0A0L8RDZ1_SACEU or A0A0L8RLX5_SACEU.
- triglyceride (1-18:1, 2-18:1, 3-18:1) + H2O → H+ + oleate + diglyceride (1-18:1, 2-18:1) in the lipid particle. TAG lipase (1-18:1, 2-18:1, 3-18:1), lipid particle (EC 3.1.1.-, 3.1.1.3), encoded by Saccharomyces_eubayanus@Seq_261 or A0A0L8RG41_SACEU or A0A0L8RDZ1_SACEU or A0A0L8RLX5_SACEU.
- H2O + phosphatidylcholine (1-16:0, 2-16:1) → H+ + palmitoleate + 1-acylglycerophosphocholine (16:0) in the lipid particle. PC phospholipase A2 (1-16:0, 2-16:1), lipid particle (EC 3.1.1.3), encoded by Saccharomyces_eubayanus@Seq_261 or A0A0L8RG41_SACEU.
- H2O + phosphatidylcholine (1-16:1, 2-16:1) → H+ + palmitoleate + 1-acylglycerophosphocholine (16:1) in the lipid particle. PC phospholipase A2 (1-16:1, 2-16:1), lipid particle (EC 3.1.1.3), encoded by Saccharomyces_eubayanus@Seq_261 or A0A0L8RG41_SACEU.
- H2O + phosphatidylcholine (1-18:0, 2-16:1) → H+ + palmitoleate + 1-acylglycerophosphocholine (18:0) in the lipid particle. PC phospholipase A2 (1-18:0, 2-16:1), lipid particle (EC 3.1.1.3), encoded by Saccharomyces_eubayanus@Seq_261 or A0A0L8RG41_SACEU.
- H2O + phosphatidylcholine (1-18:1, 2-16:1) → H+ + palmitoleate + 1-acylglycerophosphocholine (18:1) in the lipid particle. PC phospholipase A2 (1-18:1, 2-16:1), lipid particle (EC 3.1.1.3), encoded by Saccharomyces_eubayanus@Seq_261 or A0A0L8RG41_SACEU.
- H2O + phosphatidylcholine (1-16:0, 2-18:1) → H+ + oleate + 1-acylglycerophosphocholine (16:0) in the lipid particle. PC phospholipase A2 (1-16:0, 2-18:1), lipid particle (EC 3.1.1.3), encoded by Saccharomyces_eubayanus@Seq_261 or A0A0L8RG41_SACEU.
- H2O + phosphatidylcholine (1-16:1, 2-18:1) → H+ + oleate + 1-acylglycerophosphocholine (16:1) in the lipid particle. PC phospholipase A2 (1-16:1, 2-18:1), lipid particle (EC 3.1.1.3), encoded by Saccharomyces_eubayanus@Seq_261 or A0A0L8RG41_SACEU.
- H2O + phosphatidylcholine (1-18:0, 2-18:1) → H+ + oleate + 1-acylglycerophosphocholine (18:0) in the lipid particle. PC phospholipase A2 (1-18:0, 2-18:1), lipid particle (EC 3.1.1.3), encoded by Saccharomyces_eubayanus@Seq_261 or A0A0L8RG41_SACEU.
- H2O + phosphatidylcholine (1-18:1, 2-18:1) → H+ + oleate + 1-acylglycerophosphocholine (18:1) in the lipid particle. PC phospholipase A2 (1-18:1, 2-18:1), lipid particle (EC 3.1.1.3), encoded by Saccharomyces_eubayanus@Seq_261 or A0A0L8RG41_SACEU.
- H2O + phosphatidylethanolamine (1-16:0, 2-16:1) → H+ + palmitoleate + 1-acylglycerophosphoethanolamine (16:0) in the lipid particle. PE phospholipase A2 (1-16:0, 2-16:1), lipid particle (EC 3.1.1.3), encoded by Saccharomyces_eubayanus@Seq_261 or A0A0L8RG41_SACEU.
- H2O + phosphatidylethanolamine (1-16:1, 2-16:1) → H+ + palmitoleate + 1-acylglycerophosphoethanolamine (16:1) in the lipid particle. PE phospholipase A2 (1-16:1, 2-16:1), lipid particle (EC 3.1.1.3), encoded by Saccharomyces_eubayanus@Seq_261 or A0A0L8RG41_SACEU.
- H2O + phosphatidylethanolamine (1-18:0, 2-16:1) → H+ + palmitoleate + 1-acylglycerophosphoethanolamine (18:0) in the lipid particle. PE phospholipase A2 (1-18:0, 2-16:1), lipid particle (EC 3.1.1.3), encoded by Saccharomyces_eubayanus@Seq_261 or A0A0L8RG41_SACEU.
- H2O + phosphatidylethanolamine (1-18:1, 2-16:1) → H+ + palmitoleate + 1-acylglycerophosphoethanolamine (18:1) in the lipid particle. PE phospholipase A2 (1-18:1, 2-16:1), lipid particle (EC 3.1.1.3), encoded by Saccharomyces_eubayanus@Seq_261 or A0A0L8RG41_SACEU.
- H2O + phosphatidylethanolamine (1-16:0, 2-18:1) → H+ + oleate + 1-acylglycerophosphoethanolamine (16:0) in the lipid particle. PE phospholipase A2 (1-16:0, 2-18:1), lipid particle (EC 3.1.1.3), encoded by Saccharomyces_eubayanus@Seq_261 or A0A0L8RG41_SACEU.
- H2O + phosphatidylethanolamine (1-16:1, 2-18:1) → H+ + oleate + 1-acylglycerophosphoethanolamine (16:1) in the lipid particle. PE phospholipase A2 (1-16:1, 2-18:1), lipid particle (EC 3.1.1.3), encoded by Saccharomyces_eubayanus@Seq_261 or A0A0L8RG41_SACEU.
- H2O + phosphatidylethanolamine (1-18:0, 2-18:1) → H+ + oleate + 1-acylglycerophosphoethanolamine (18:0) in the lipid particle. PE phospholipase A2 (1-18:0, 2-18:1), lipid particle (EC 3.1.1.3), encoded by Saccharomyces_eubayanus@Seq_261 or A0A0L8RG41_SACEU.
- H2O + phosphatidylethanolamine (1-18:1, 2-18:1) → H+ + oleate + 1-acylglycerophosphoethanolamine (18:1) in the lipid particle. PE phospholipase A2 (1-18:1, 2-18:1), lipid particle (EC 3.1.1.3), encoded by Saccharomyces_eubayanus@Seq_261 or A0A0L8RG41_SACEU.
- D-erythrose 4-phosphate [mitochondrion] + H2O [mitochondrion] + phosphoenolpyruvate [mitochondrion] + 2.3742e-05 prot_A0A0L8RNZ6 [cytoplasm] → 7-phospho-2-dehydro-3-deoxy-D-arabino-heptonic acid [mitochondrion] + phosphate [mitochondrion]. 2-deoxy-D-arabino-heptulosonate 7-phosphate synthetase (No1), encoded by A0A0L8RNZ6_SACEU.
- 2-hexaprenyl-6-methoxyphenol [mitochondrion] + oxygen [mitochondrion] + 5.6689e-06 prot_A0A0L8RCT4 [cytoplasm] + 5.6689e-06 prot_A0A0L8REN1 [cytoplasm] + 5.6689e-06 prot_A0A0L8RHQ7 [cytoplasm] + 5.6689e-06 prot_A0A0L8RIX4 [cytoplasm] + 5.6689e-06 prot_A0A0L8RK88 [cytoplasm] → 2-hexaprenyl-6-methoxy-1,4-benzoquinone [mitochondrion] + H2O [mitochondrion]. 2-hexaprenyl-6-methoxyphenol monooxygenase (No1), encoded by A0A0L8RIX4_SACEU and A0A0L8RK88_SACEU and A0A0L8REN1_SACEU and A0A0L8RCT4_SACEU and A0A0L8RHQ7_SACEU.
- 2-hexaprenyl-6-methoxy-1,4-benzoquinone [mitochondrion] + S-adenosyl-L-methionine [mitochondrion] + 3.9683e-05 prot_A0A0L8RCT4 [cytoplasm] + 3.9683e-05 prot_A0A0L8REN1 [cytoplasm] + 3.9683e-05 prot_A0A0L8RHQ7 [cytoplasm] + 3.9683e-05 prot_A0A0L8RIX4 [cytoplasm] + 3.9683e-05 prot_A0A0L8RK88 [cytoplasm] → 2-hexaprenyl-6-methoxy-3-methyl-1,4-benzoquinone [mitochondrion] + H+ [mitochondrion] + S-adenosyl-L-homocysteine [mitochondrion]. 2-hexaprenyl-6-methoxy-1,4-benzoquinone methyltransferase (No1), encoded by A0A0L8RIX4_SACEU and A0A0L8RK88_SACEU and A0A0L8REN1_SACEU and A0A0L8RCT4_SACEU and A0A0L8RHQ7_SACEU.
- 2-hexaprenyl-6-methoxy-3-methyl-1,4-benzoquinone [mitochondrion] + H+ [mitochondrion] + NADH [mitochondrion] + oxygen [mitochondrion] + 0.00020425 prot_A0A0L8RCT4 [cytoplasm] + 0.00020425 prot_A0A0L8REN1 [cytoplasm] + 0.00020425 prot_A0A0L8RHQ7 [cytoplasm] + 0.00020425 prot_A0A0L8RIX4 [cytoplasm] + 0.00020425 prot_A0A0L8RK88 [cytoplasm] → 2-hexaprenyl-5-hydroxy-6-methoxy-3-methyl-1,4-benzoquinone [mitochondrion] + H2O [mitochondrion] + NAD [mitochondrion]. quinone oxidoreductase (No1), encoded by A0A0L8RIX4_SACEU and A0A0L8RK88_SACEU and A0A0L8REN1_SACEU and A0A0L8RCT4_SACEU and A0A0L8RHQ7_SACEU.
- 2-hexaprenyl-5-hydroxy-6-methoxy-3-methyl-1,4-benzoquinone [mitochondrion] + H+ [mitochondrion] + S-adenosyl-L-methionine [mitochondrion] + 3.9683e-05 prot_A0A0L8RCT4 [cytoplasm] + 3.9683e-05 prot_A0A0L8REN1 [cytoplasm] + 3.9683e-05 prot_A0A0L8RHQ7 [cytoplasm] + 3.9683e-05 prot_A0A0L8RIX4 [cytoplasm] + 3.9683e-05 prot_A0A0L8RK88 [cytoplasm] → S-adenosyl-L-homocysteine [mitochondrion] + ubiquinol-6 [mitochondrion]. hexaprenyldihydroxybenzoate methyltransferase (No1), encoded by A0A0L8RIX4_SACEU and A0A0L8RK88_SACEU and A0A0L8REN1_SACEU and A0A0L8RCT4_SACEU and A0A0L8RHQ7_SACEU.
- (2S)-2-isopropyl-3-oxosuccinate + H+ → pmet_r_0030 in the mitochondrion. 2-oxo-4-methyl-3-carboxypentanoate decarboxylation (arm), encoded by A0A0L8RIJ8_SACEU or A0A0L8RHA7_SACEU.
- 2.2474e-07 prot_A0A0L8RIJ8 [cytoplasm] + pmet_r_0030 [mitochondrion] → 4-methyl-2-oxopentanoate [mitochondrion] + CO2 [mitochondrion]. 2-oxo-4-methyl-3-carboxypentanoate decarboxylation (No1), encoded by A0A0L8RIJ8_SACEU.
- 2.2474e-07 prot_A0A0L8RHA7 [cytoplasm] + pmet_r_0030 [mitochondrion] → 4-methyl-2-oxopentanoate [mitochondrion] + CO2 [mitochondrion]. 2-oxo-4-methyl-3-carboxypentanoate decarboxylation (No2), encoded by A0A0L8RHA7_SACEU.
- acetate + ATP + CoA → pmet_r_0114 in the nucleus. acetyl-CoA synthetase nuclear (arm), encoded by A0A0L8RQA0_SACEU or A0A0L8RF76_SACEU.
- 4.1708e-06 prot_A0A0L8RQA0 [cytoplasm] + pmet_r_0114 [nucleus] → acetyl-CoA [nucleus] + AMP [nucleus] + diphosphate [nucleus]. acetyl-CoA synthetase nuclear (No1), encoded by A0A0L8RQA0_SACEU.
- 4.1708e-06 prot_A0A0L8RF76 [cytoplasm] + pmet_r_0114 [nucleus] → acetyl-CoA [nucleus] + AMP [nucleus] + diphosphate [nucleus]. acetyl-CoA synthetase nuclear (No2), encoded by A0A0L8RF76_SACEU.
- AMP + ATP → pmet_r_0148 in the cytoplasm. adenylate kinase (arm), encoded by A0A0L8RLA9_SACEU or A0A0L8RNL6_SACEU.
- pmet_r_0148 + 5.5556e-06 prot_A0A0L8RLA9 → 2 ADP in the cytoplasm. adenylate kinase (No1), encoded by A0A0L8RLA9_SACEU.
- pmet_r_0148 + 5.5556e-06 prot_A0A0L8RNL6 → 2 ADP in the cytoplasm. adenylate kinase (No2), encoded by A0A0L8RNL6_SACEU.
- H+ + NADH + phenylacetaldehyde → pmet_r_0169 in the cytoplasm. aldehyde dehydrogenase (2-phenylethanol, NAD) (arm), encoded by A0A0L8RHR5_SACEU or A0A0L8RL32_SACEU or A0A0L8RHR5_SACEU or A0A0L8RMS4_SACEU or A0A0L8RDA2_SACEU.
- 8.0515e-06 prot_A0A0L8RHR5 + pmet_r_0169 → 2-phenylethanol + NAD in the cytoplasm. aldehyde dehydrogenase (2-phenylethanol, NAD) (No1), encoded by A0A0L8RHR5_SACEU.
- 8.0515e-06 prot_A0A0L8RL32 + pmet_r_0169 → 2-phenylethanol + NAD in the cytoplasm. aldehyde dehydrogenase (2-phenylethanol, NAD) (No2), encoded by A0A0L8RL32_SACEU.
- 8.0515e-06 prot_A0A0L8RMS4 + pmet_r_0169 → 2-phenylethanol + NAD in the cytoplasm. aldehyde dehydrogenase (2-phenylethanol, NAD) (No3), encoded by A0A0L8RHR5_SACEU.
- 8.0515e-06 prot_A0A0L8RDA2 + pmet_r_0169 → 2-phenylethanol + NAD in the cytoplasm. aldehyde dehydrogenase (2-phenylethanol, NAD) (No4), encoded by A0A0L8RMS4_SACEU.
- 2 hydrogen peroxide + 2.2222e-09 prot_A0A0L8RK92 → 2 H2O + oxygen in the cytoplasm. catalase (No1), encoded by A0A0L8RK92_SACEU.